allantoin degradation to ureidoglycolate I (urea producing)

Organism: Zea mays Ki11
Source: MaizeGDB_E2P2_Ki11 E2P2 pathway table (computationally predicted pathway/genome database)

Reactions in order:
1. (S)-(+)-allantoin + H2O => H+ + allantoate (EC 3.5.2.5; ALLANTOINASE-RXN)
   enzyme: allantoinase, encoded by Zm00030ab437900
2. H2O + allantoate => (S)-ureidoglycolate + urea (EC 3.5.3.4; ALLANTOICASE-RXN)
   no enzyme is linked to this step in the database

Genes (1): Zm00030ab437900

Identifier: PWY-5697
Pathway class: Allantoin Degradation
Evidence in the reference record: computational

Summary (from the reference record of this pathway):
Many organisms that degrade (S)-(+)-allantoin do so with the concomitant production of urea. There are two steps in which urea can form during allantoin degradation, and the first of them is the conversion of allantoate to (S)-ureidoglycolate (other organisms can perform this conversion with production of ammonia, see allantoin degradation to ureidoglycolate II (ammonia producing)). The enzyme responsible for this reaction is allantoicase, also known as allantoate amidinohydrolase. The urea that is formed is usually broken down to ammonia, either directly, by the enzyme urease, or in two steps, via the intermediate urea-1-carboxylate (see Urea Degradation).
